Exchange and demand reactions in Thermus antranikianii DSM 12462
Subsystem of EMBL GEMs Thermus antranikianii DSM 12462, a genome-scale metabolic model of Thermus antranikianii DSM 12462. It holds 90 reactions.

Boundary reactions, extracellular space, both ways: D-Glucose; H2O; H+; 3'-AMP; 3'-cmp; 3'-GMP; 3'-UMP; L-Alanine; 4-Hydroxy-L-threonine; Chloride; Dextrin; Acetaldehyde; Phosphate; R Acetoin; Ammonium; L-Asparagine; L-Cysteine; D-Alanine; Glycine; Cys-Gly; Maltose; Maltotriose; Fe3+; L-Lysine; Potassium; Cellobiose; Benzoate; Calcium; Cellulose (n=4 repeating units); Citrate; Magnesium; Mn2+; Co2+; Zinc; Succinate; CO2; Cu2+; O2; Diacetyl; Decanoate (n-C10:0); 2-Dehydro-3-deoxy-D-gluconate; Deoxyribose; D-Serine; Celluose (n=500 repeating units, beta-1,4 glc); Ethanolamine; Fe2+; Enterochelin; Fe-enterobactin; Formamide; D-Galactose; Galactitol; D-Gluconate; Beta-1,3/1,4-glucan (Barley, n=1500, Glc beta1->3,4 Glc); Beta-1,3/1,4-glucan (Barley, n=6, Glc beta1->3,4 Glc); Beta-1,3/1,4-glucan (Barley, n=4, Glc beta1->3,4 Glc); Glycerol 3-phosphate; Glycogen; Hydrogen sulfide; 4-Hydroxyphenylacetate; Hexanoate (n-C6:0); Indole 3 acetaldehyde; Maltotetraose; Mannotetraose; Melibiose; Molybdate; Undecaprenyl diphosphate; Methanesulfonate; Nitrite; Nitrate; Octanoate (n-C8:0); Phenylacetic acid; Propionate (n-C3:0); Putrescine; Sulfate; L-Valine; Raffinose; Spermidine; Sulfite; Sulfur; Thiosulfate; Trithionate; Undecaprenyl phosphate.
Boundary reactions, cytosol, leaves the system: P-Cresol; 4-Hydroxy-benzyl alcohol; 5'-deoxyribose; Bis-molybdopterin guanine dinucleotide; Heme O; 4-hydroxy-5-methyl-3(2H)-furanone; Lipoate (protein bound); Siroheme.